Organism: Olea europaea

Inferred computationally, by protein orthology, from the curated rice pathway; names of forms and residue numbers follow that pathway's proteins.

Steps:

Step 1: (-)-(4S)-limonene synthase (plastid)
Inputs: GPP
Outputs: (-)-limonene + PPi
Takes place in: plastid stroma
Catalyst: Homologues of exostosin family protein (LOC_OS01G01780.1), (4S)-limonene synthase activity (EC 4.2.3.16)
Where:
  GPP = geranyl diphosphate
  (-)-limonene = (4S)-limonene
  Homologues of exostosin family protein (LOC_OS01G01780.1) = any of OE9A014096, OE9A008089

Participating genes (2): OE9A008089, OE9A014096

Pathway: Monoterpene biosynthesis
Plant Reactome R-OEU-1119274; GO: monoterpene biosynthetic process (GO:0043693)

Parent pathway: Secondary metabolism